One subsystem of EMBL GEMs Xuhuaishuia manganoxidans DY6 4, a genome-scale metabolic model of Xuhuaishuia manganoxidans DY6 4: 20 reactions and 23 genes.
The model file names no subsystems; reactions are grouped by the subsystem or pathway that their identifiers have in BiGG, VMH, KEGG or MetaCyc, so a group may be only a fragment of its pathway.

1. Cytochrome oxidase bd (ubiquinol-8: 2 protons) (periplasm)
   2 H+ [cytosol] + 0.5 O2 [cytosol] + Ubiquinol-8 [cytosol] → H2O [cytosol] + Ubiquinone-8 [cytosol] + 2 H+ [periplasm]
   Genes: WP_076979093.1 and WP_076979094.1

2. Formate dehydrogenase (quinone-8: 2 protons), EC 1.2.2.1
   Formate [cytosol] + 3 H+ [cytosol] + Ubiquinone-8 [cytosol] → CO2 [cytosol] + Ubiquinol-8 [cytosol] + 2 H+ [extracellular space]
   Genes: WP_076980441.1

3. Glycerol-3-phosphate dehydrogenase (ubiquinone-8)
   Glycerol 3-phosphate + Ubiquinone-8 → Dihydroxyacetone phosphate + Ubiquinol-8  (cytosol)
   Genes: WP_076979131.1

4. Glucose dehydrogenase (ubiquinone-8 as acceptor) (periplasm)
   Ubiquinone-8 [cytosol] + D-Glucose [periplasm] + H2O [periplasm] → Ubiquinol-8 [cytosol] + D-Gluconate [periplasm] + H+ [periplasm]
   Genes: WP_076980550.1

5. L-Lactate dehydrogenase (ubiquinone), EC 1.1.2.3
   L-Lactate + Ubiquinone-8 → Pyruvate + Ubiquinol-8  (cytosol)
   Genes: WP_076980484.1

6. NADPH Quinone Reductase (Ubiquinone-8)
   H+ + NADPH + Ubiquinone-8 → NADP+ + Ubiquinol-8  (cytosol)
   Genes: WP_076980832.1

7. NAD transhydrogenase, EC 1.6.1.3
   NAD+ + NADPH → NADH + NADP+  (cytosol)
   Genes: WP_076980603.1 and WP_076980604.1

8. Nitrate reductase (Ubiquinol-8)
   2 H+ [cytosol] + Nitrate [cytosol] + Ubiquinol-8 [cytosol] → H2O [cytosol] + Nitrite [cytosol] + Ubiquinone-8 [cytosol] + 2 H+ [extracellular space]
   Genes: WP_076980863.1 and WP_076980864.1 and WP_076980865.1 and WP_076981226.1

9. Nitrite Reductase (NADH), EC 1.7.1.4
   5 H+ + 3 NADH + Nitrite → 2 H2O + 3 NAD+ + Ammonium  (cytosol)
   Genes: WP_076979190.1 and WP_076979191.1

10. Nitrate reductase (Ubiquinol-8) (periplasm)
   2 H+ [cytosol] + Nitrate [cytosol] + Ubiquinol-8 [cytosol] → H2O [cytosol] + Nitrite [cytosol] + Ubiquinone-8 [cytosol] + 2 H+ [periplasm]
   Genes: WP_076980863.1 and WP_076980864.1 and WP_076980865.1 and WP_076981226.1

11. QRr
   H+ + NADPH + Ubiquinone → NADP+ + Ubiquinol  (cytosol)
   Genes: WP_076979550.1

12. NAD(P) transhydrogenase, EC 1.6.1.1
   NADH [cytosol] + NADP+ [cytosol] + 2 H+ [extracellular space] → 2 H+ [cytosol] + NAD+ [cytosol] + NADPH [cytosol]
   Genes: WP_076980603.1 and WP_076980604.1

13. NAD(P) transhydrogenase (periplasm), EC 1.6.1.1
   NADH [cytosol] + NADP+ [cytosol] + 2 H+ [periplasm] → 2 H+ [cytosol] + NAD+ [cytosol] + NADPH [cytosol]
   Genes: WP_076980603.1 and WP_076980604.1

14. Thioredoxin reductase (NADPH), EC 1.8.1.9
   H+ + NADPH + Oxidized thioredoxin → NADP+ + Reduced thioredoxin  (cytosol)
   Genes: WP_076979251.1 or WP_076979758.1 or (WP_076979251.1 and WP_076979758.1) or (WP_076979251.1 and WP_076979836.1)

15. Thiosulfate Dehydrogenase ubiquinone 8  periplasm
   Ubiquinol-8 [cytosol] + 2 H+ [periplasm] + Thiosulfate [periplasm] → 2 H+ [cytosol] + Ubiquinone-8 [cytosol] + Hydrogen sulfide [periplasm] + Sulfite [periplasm]

16. CYO1a
   2 H+ [cytosol] + 2 Ferricytochrome c [cytosol] + Ubiquinol [cytosol] → 2 H+ [extracellular space] + 2 Ferrocytochrome c C42H53FeN8O6S2 [cytosol] + Ubiquinone [cytosol]

17. CYO1b
   0.5 O2 + 2 Ferrocytochrome c C42H53FeN8O6S2 → H2O + 2 Ferricytochrome c  (cytosol)
   Genes: WP_076979306.1 and WP_076979385.1 and WP_076979386.1 and WP_076981020.1

18. L-Lactate dehydrogenase (menaquinone), EC 1.1.2.3
   L-Lactate + Menaquinone 8 → Menaquinol 8 + Pyruvate  (cytosol)
   Genes: WP_076980484.1

19. Nitrate reductase (Menaquinol-8)
   2 H+ [cytosol] + Menaquinol 8 [cytosol] + Nitrate [cytosol] → H2O [cytosol] + Menaquinone 8 [cytosol] + Nitrite [cytosol] + 2 H+ [extracellular space]
   Genes: WP_076980863.1 and WP_076980864.1 and WP_076980865.1 and WP_076981226.1

20. Nitrate reductase (Menaquinol-8) (periplasm)
   2 H+ [cytosol] + Menaquinol 8 [cytosol] + Nitrate [cytosol] → H2O [cytosol] + Menaquinone 8 [cytosol] + Nitrite [cytosol] + 2 H+ [periplasm]
   Genes: WP_076980863.1 and WP_076980864.1 and WP_076980865.1 and WP_076981226.1

Subsystem: Oxidative Phosphorylation